beta-Lactam resistance - Fusarium vanettenii
KEGG pathway nhe01501
Organism: Fusarium vanettenii (Eukaryotes > Fungi > Ascomycetes > Sordariomycetes)
Projected from a reference pathway through KEGG orthologs, so not all of it need apply to this organism.
Class: Human Diseases > Drug resistance: antimicrobial

## Genes
- NECHADRAFT_35408: glycoside hydrolase family 3 [K01207; EC 3.2.1.52]
